One subsystem of KBase model GCF_000024625.1, a genome-scale metabolic model of Methanocaldococcus vulcanius M7: 10 reactions and 6 genes.
The model file names no subsystems; reactions are grouped by the subsystem or pathway that their identifiers have in BiGG, VMH, KEGG or MetaCyc, so a group may be only a fragment of its pathway.

1. L-aspartate:NAD+ oxidoreductase (deaminating), EC 1.4.1.21
   NAD + L-Aspartate => NADH + 2 H+ + Iminoaspartate  (cytosol)
   Genes: METVU_RS00380

2. glycerone phosphate:iminosuccinate alkyltransferase (cyclizing), EC 2.5.1.72
   Glycerone-phosphate + Iminoaspartate => 2 H2O + Phosphate + Quinolinate  (cytosol)
   Genes: nadA

3. Nicotinate-nucleotide:pyrophosphate phosphoribosyltransferase (carboxylating), EC 2.4.2.19
   H+ + PRPP + Quinolinate => CO2 + PPi + Nicotinate ribonucleotide  (cytosol)
   Genes: nadC

4. Nicotinamide-D-ribonucleotide amidohydrolase, EC 3.5.1.42
   NH3 + Nicotinate ribonucleotide => H2O + Nicotinamide ribonucleotide  (cytosol)

5. ATP:nicotinamide-nucleotide adenylyltransferase, EC 2.7.7.1, 2.7.7.18
   ATP + Nicotinamide ribonucleotide <=> NAD + PPi  (cytosol)
   Genes: METVU_RS06045

6. L-aspartate:NADP+ oxidoreductase (deaminating), EC 1.4.1.21
   NADP + L-Aspartate => NADPH + 2 H+ + Iminoaspartate  (cytosol)
   Genes: METVU_RS00380

7. ATP:NAD+ 2'-phosphotransferase, EC 2.7.1.23
   ATP + NAD <=> NADP + ADP + H+  (cytosol)
   Genes: METVU_RS00370

8. deamido-NAD+:ammonia ligase (AMP-forming), EC 6.3.1.5, 6.3.5.1
   ATP + NH3 + Deamido-NAD => NAD + PPi + AMP + 2 H+  (cytosol)
   Genes: METVU_RS05255

9. Nicotinamide amidohydrolase, EC 3.5.1.19, 3.5.1.4
   NH3 + Niacin => H2O + Nicotinamide  (cytosol)

10. NAD+ glycohydrolase, EC 3.2.2.5, 3.2.2.6
   H+ + Nicotinamide + ADPribose => H2O + NAD  (cytosol)

Genes: nadA, METVU_RS00380, nadC, METVU_RS06045, METVU_RS00370, METVU_RS05255

Subsystem: Nicotinate and nicotinamide metabolism